Lyases: carbon-nitrogen lyases (EC 4.3) in the metabolic network seed_Seed243231_1 of Geobacter sulfurreducens (strain ATCC 51573 / DSM 12127 / PCA)

- L-threonine ammonia-lyase (2-oxobutanoate-forming) (rxn00737): L-threonine => 2-oxobutanoate + NH4(+) [cytoplasm]. Genes: peg.483. EC 4.3.1.19, 4.3.1.17
- L-Aspartate-4-semialdehyde hydro-lyase (adding pyruvate and cyclizing) (rxn01644): pyruvate + L-aspartate 4-semialdehyde => H(+) + (S)-2,3-dihydrodipicolinate + 2 H2O [cytoplasm]. Genes: peg.159. EC 4.3.3.7
- 2-(Nomega-L-arginino)succinate arginine-lyase (fumarate-forming) (rxn00802): H(+) + fumarate + L-arginine <=> Argininosuccinic acid [cytoplasm]. Genes: peg.156. EC 4.3.2.1
- Pyridoxal 5-phosphate synthase (rxn05144): D-glyceraldehyde 3-phosphate + D-ribulose 5-phosphate + L-glutamine => pyridoxal 5'-phosphate + H(+) + L-glutamate + phosphate + 3 H2O [cytoplasm]. EC 4.3.3.6
- R04558 (rxn03135): 5-[(5-phospho-1-deoxy-D-ribulos-1-ylimino)methylamino]-1-(5-phospho-beta-D-ribosyl)imidazole-4-carboxamide + L-glutamine => 5-amino-1-(5-phospho-beta-D-ribosyl)imidazole-4-carboxamide + D-erythro-1-(imidazol-4-yl)glycerol 3-phosphate + H(+) + L-glutamate [cytoplasm]. Genes: peg.3074 and peg.3076. EC 4.3.2.10
- 1-(5'-Phosphoribosyl)-5-amino-4-(N-succinocarboxamide)-imidazole AMP-lyase (rxn03136): 5-amino-1-(5-phospho-beta-D-ribosyl)imidazole-4-carboxamide + fumarate <=> (2S)-2-[5-amino-1-(5-phospho-beta-D-ribosyl)imidazole-4-carboxamido]succinate [cytoplasm]. Genes: peg.1621. EC 4.3.2.2
- N6-(1,2-dicarboxyethyl)AMP AMP-lyase (fumarate-forming) (rxn00800): N6-(1,2-Dicarboxyethyl)-AMP <=> AMP + 4 H(+) + fumarate [cytoplasm]. Genes: peg.1621. EC 4.3.2.2
